Spermidine biosynthesis in Thermoactinomyces intermedius

Class: Amine and polyamine biosynthesis. Proteins placed by automatic annotation (unreviewed entries).

Sub-pathway: spermidine from putrescine
Step 1 of 1: spermidine synthase (EC 2.5.1.16). Genes: speE (I8U20_06220, A0A8I1A5L3), speE (I8U20_04645, A0A8I1DEF7)
  S-adenosyl 3-(methylsulfanyl)propylamine + putrescine = S-methyl-5'-thioadenosine + spermidine + H(+) [RHEA:12721]
